A KEGG organism pathway
Organism: Miniopterus natalensis (Natal long-fingered bat) (Eukaryotes > Animals > Mammals > Chiroptera)
Genes are placed on KEGG's reference pathway by orthology. The organism may not use every step.

## Interactions and regulation (reference wiring, genes placed by orthology)
- Key: -> activation, -| inhibition, => induced expression, =| repressed expression, --- binding, -+- dissociation, ..> indirect effect, -/- lost interaction, ... state change.
- Dopamine -> DRD2; DRD1; DRD5; DRD3/DRD4
- DRD2 -| TH (indirect effect)
- DRD5 -> GNAQ; GNAS/GNAL/107529353 [GNAS]
- GNAS/GNAL/107529353 [GNAS] -> ADCY5
- ADCY5 -> 3',5'-Cyclic AMP
- 3',5'-Cyclic AMP -> PRKACA/PRKACB
- PRKACA/PRKACB -> CREB1 group (CREB1, ATF2, ATF4, CREB3L3, CREB3L4, CREB3L1, CREB3L2, CREB3, CREB5, ATF6B); PPP1R1B; CACNA1C/CACNA1D; GRIN2A/GRIN2B; GRIA1 group (GRIA1, GRIA2, GRIA3, GRIA4) (phosphorylation)
- PRKACA/PRKACB -> MAPK13 group (MAPK13, MAPK14, MAPK12, MAPK11, MAPK10, MAPK8, MAPK9) (indirect effect)
- PRKACA/PRKACB -| SCN1A (phosphorylation)
- MAPK13 group -> FOS
- PPP1R1B -| PPP1CB/PPP1CC/107533957 [PPP1C]
- PPP1CB/PPP1CC/107533957 [PPP1C] -| CACNA1C/CACNA1D; GRIN2A/GRIN2B; GRIA1 group (dephosphorylation)
- GNAQ -> PLCB2 group (PLCB2, PLCB4, PLCB1, PLCB3)
- PLCB2 group -> D-myo-Inositol 1,4,5-trisphosphate; Diacylglycerol
- D-myo-Inositol 1,4,5-trisphosphate -> ITPR1/ITPR2/ITPR3
- Diacylglycerol -> PRKCA/PRKCB/PRKCG
- PRKCA/PRKCB/PRKCG -> FOS
- DRD1 -> GNAQ; GNAS/GNAL/107529353 [GNAS]
- DRD1 --- CALY
- DRD2 -> SLC6A3
- DRD2 -> GNAI3 group (GNAI3, GNAI1, GNAI2, GNAO1, GNB1, GNB2, GNB3, GNB4, GNB5, GNG2, GNG3, GNG4, GNG5, GNG7, GNG8, GNG10, GNG11, GNG14, GNG12, GNG13, GNGT1, GNGT2, 107541861 [GNG10]); the complex of ARRB2/ARRB1 + PPP2CA group (PPP2CA, PPP2CB, PPP2R1A, PPP2R1B, PPP2R2C, PPP2R2A, PPP2R2D, PPP2R2B, PPP2R3B, PPP2R3C, PPP2R3A, PPP2R5B, PPP2R5D, PPP2R5E, PPP2R5C, PPP2R5A)
- GNAI3 group -> KCNJ3/KCNJ6/KCNJ5; PLCB2 group
- GNAI3 group -| CACNA1A/CACNA1B; SCN1A; ADCY5
- DRD3/DRD4 -> GNAI3 group
- Calcium cation -> CALML3 group (CALML3, CALML5, CALM3, CALML6, CALM2, CALM1, CALML4); PRKCA/PRKCB/PRKCG; CREB1 group
- CALML3 group -> PPP3CA/PPP3CB/PPP3CC; CAMK2G group (CAMK2G, CAMK2B, CAMK2A, CAMK2D)
- PPP3CA/PPP3CB/PPP3CC -| PPP1R1B; CACNA1C/CACNA1D (dephosphorylation)
- PPP2CA group -| AKT1/AKT3/AKT2 (dephosphorylation)
- AKT1/AKT3/AKT2 -| GSK3A/GSK3B (phosphorylation)
- GSK3A/GSK3B -| GRIN2A/GRIN2B; the complex of KIF5B/KIF5C/KIF5A + GRIA1 group (indirect effect)
- GSK3A/GSK3B -> the complex of CLOCK + BMAL1 (indirect effect)

## Genes
- TH (107539915): tyrosine 3-monooxygenase isoform X1 [K00501; EC 1.14.16.2]
- DDC (107526019): aromatic-L-amino-acid decarboxylase isoform X1 [K01593; EC 4.1.1.28, 4.1.1.105]
- SLC18A2 (107536429): synaptic vesicular amine transporter [K08155]
- SLC18A1 (107535441): chromaffin granule amine transporter [K08155]
- DRD1 (107533905): D(1A) dopamine receptor [K04144]
- DRD5 (107530077): D(1B) dopamine receptor [K05840]
- CALY (107532105): neuron-specific vesicular protein calcyon [K15493]
- GNAQ (107544926): guanine nucleotide-binding protein G(q) subunit alpha [K04634]
- PLCB2 (107542967): 1-phosphatidylinositol 4,5-bisphosphate phosphodiesterase beta-2 [K05858; EC 3.1.4.11]
- PLCB4 (107536366): 1-phosphatidylinositol 4,5-bisphosphate phosphodiesterase beta-4 isoform X1 [K05858; EC 3.1.4.11]
- PLCB1 (107536369): 1-phosphatidylinositol 4,5-bisphosphate phosphodiesterase beta-1 [K05858; EC 3.1.4.11]
- PLCB3 (107539797): 1-phosphatidylinositol 4,5-bisphosphate phosphodiesterase beta-3 [K05858; EC 3.1.4.11]
- ITPR1 (107529142): inositol 1,4,5-trisphosphate receptor type 1 [K04958]
- ITPR2 (107525255): inositol 1,4,5-trisphosphate receptor type 2 [K04959]
- ITPR3 (107541588): inositol 1,4,5-trisphosphate receptor type 3 [K04960]
- CALML3 (107542429): calmodulin-like protein 3 [K02183]
- CALML5 (107542435): calmodulin-like protein 5 [K02183]
- CALM3 (107536794): calmodulin [K02183]
- CALML6 (107540147): calmodulin-like protein 6 [K02183]
- CALM2 (107544318): calmodulin isoform X1 [K02183]
- CALM1 (107531584): calmodulin [K02183]
- CALML4 (107525969): calmodulin-like protein 4 [K02183]
- CAMK2G (107545830): calcium/calmodulin-dependent protein kinase type II subunit gamma isoform X1 [K04515; EC 2.7.11.17]
- CAMK2B (107542053): calcium/calmodulin-dependent protein kinase type II subunit beta [K04515; EC 2.7.11.17]
- CAMK2A (107535228): calcium/calmodulin-dependent protein kinase type II subunit alpha isoform X1 [K04515; EC 2.7.11.17]
- CAMK2D (107527851): calcium/calmodulin-dependent protein kinase type II subunit delta isoform X1 [K04515; EC 2.7.11.17]
- PPP3CA (107545505): serine/threonine-protein phosphatase 2B catalytic subunit alpha isoform isoform X1 [K04348; EC 3.1.3.16]
- PPP3CB (107545813): serine/threonine-protein phosphatase 2B catalytic subunit beta isoform isoform X1 [K04348; EC 3.1.3.16]
- PPP3CC (107536108): serine/threonine-protein phosphatase 2B catalytic subunit gamma isoform isoform X1 [K04348; EC 3.1.3.16]
- PRKCA (107538300): protein kinase C alpha type [K02677; EC 2.7.11.13]
- PRKCB (107544745): protein kinase C beta type [K19662; EC 2.7.11.13]
- PRKCG (107540426): protein kinase C gamma type [K19663; EC 2.7.11.13]
- FOS (107533821): LOW QUALITY PROTEIN: proto-oncogene c-Fos [K04379]
- GNAS (107529329): guanine nucleotide-binding protein G(s) subunit alpha isoforms short isoform X1 [K04632]
- 107529353: neuroendocrine secretory protein 55-like [K04632]
- GNAL (107533994): guanine nucleotide-binding protein G(olf) subunit alpha [K04633]
- ADCY5 (107527242): adenylate cyclase type 5 isoform X1 [K08045; EC 4.6.1.1]
- PRKACA (107544336): cAMP-dependent protein kinase catalytic subunit alpha [K04345; EC 2.7.11.11]
- PRKACB (107543188): cAMP-dependent protein kinase catalytic subunit beta isoform X1 [K04345; EC 2.7.11.11]
- CREB1 (107524712): cyclic AMP-responsive element-binding protein 1 isoform X1 [K05870]
- ATF2 (107532468): cyclic AMP-dependent transcription factor ATF-2 isoform X1 [K04450]
- ATF4 (107531265): cyclic AMP-dependent transcription factor ATF-4 [K04374]
- CREB3L3 (107525737): cyclic AMP-responsive element-binding protein 3-like protein 3 isoform X1 [K09048]
- CREB3L4 (107543873): cyclic AMP-responsive element-binding protein 3-like protein 4 [K09048]
- CREB3L1 (107530327): cyclic AMP-responsive element-binding protein 3-like protein 1 [K09048]
- CREB3L2 (107544136): cyclic AMP-responsive element-binding protein 3-like protein 2 isoform X1 [K09048]
- CREB3 (107544933): cyclic AMP-responsive element-binding protein 3 [K09048]
- CREB5 (107544390): cyclic AMP-responsive element-binding protein 5 isoform X1 [K09047]
- ATF6B (107539006): cyclic AMP-dependent transcription factor ATF-6 beta isoform X1 [K09049]
- MAPK13 (107545565): mitogen-activated protein kinase 13 [K04441; EC 2.7.11.24]
- MAPK14 (107545613): mitogen-activated protein kinase 14 isoform X1 [K04441; EC 2.7.11.24]
- MAPK12 (107536041): mitogen-activated protein kinase 12 [K04441; EC 2.7.11.24]
- MAPK11 (107536051): mitogen-activated protein kinase 11 [K04441; EC 2.7.11.24]
- MAPK10 (107537133): mitogen-activated protein kinase 10 isoform X1 [K04440; EC 2.7.11.24]
- MAPK8 (107527953): mitogen-activated protein kinase 8 isoform X1 [K04440; EC 2.7.11.24]
- MAPK9 (107528432): mitogen-activated protein kinase 9 isoform X1 [K04440; EC 2.7.11.24]
- PPP1R1B (107528968): protein phosphatase 1 regulatory subunit 1B [K15494]
- PPP1CB (107534692): serine/threonine-protein phosphatase PP1-beta catalytic subunit [K06269; EC 3.1.3.16]
- 107533957: LOW QUALITY PROTEIN: serine/threonine-protein phosphatase PP1-gamma catalytic subunit-like [K06269; EC 3.1.3.16]
- PPP1CC (107529564): serine/threonine-protein phosphatase PP1-gamma catalytic subunit [K06269; EC 3.1.3.16]
- SCN1A (107526737): sodium channel protein type 1 subunit alpha isoform X1 [K04833]
- CACNA1C (107546425): voltage-dependent L-type calcium channel subunit alpha-1C isoform X1 [K04850]
- CACNA1D (107534931): voltage-dependent L-type calcium channel subunit alpha-1D isoform X1 [K04851]
- CACNA1A (107541038): voltage-dependent P/Q-type calcium channel subunit alpha-1A [K04344]
- CACNA1B (107536136): voltage-dependent N-type calcium channel subunit alpha-1B [K04849]
- KCNJ3 (107537431): LOW QUALITY PROTEIN: G protein-activated inward rectifier potassium channel 1 [K04997]
- KCNJ6 (107543277): G protein-activated inward rectifier potassium channel 2 [K05000]
- KCNJ5 (107530468): G protein-activated inward rectifier potassium channel 4 [K04999]
- DRD3 (107527386): D(3) dopamine receptor isoform X1 [K04146]
- DRD4 (107542323): D(4) dopamine receptor [K04147]
- GNAI3 (107545320): guanine nucleotide-binding protein G(k) subunit alpha [K04630]
- GNAI1 (107540752): guanine nucleotide-binding protein G(i) subunit alpha-1 [K04630]
- GNAI2 (107545079): guanine nucleotide-binding protein G(i) subunit alpha-2 [K04630]
- GNAO1 (107543463): guanine nucleotide-binding protein G(o) subunit alpha isoform X1 [K04534]
- GNB1 (107540160): guanine nucleotide-binding protein G(I)/G(S)/G(T) subunit beta-1 [K04536]
- GNB2 (107540939): guanine nucleotide-binding protein G(I)/G(S)/G(T) subunit beta-2 [K04537]
- GNB3 (107544078): guanine nucleotide-binding protein G(I)/G(S)/G(T) subunit beta-3 [K07825]
- GNB4 (107541113): guanine nucleotide-binding protein subunit beta-4 [K04538]
- GNB5 (107546541): guanine nucleotide-binding protein subunit beta-5 [K04539]
- GNG2 (107525867): guanine nucleotide-binding protein G(I)/G(S)/G(O) subunit gamma-2 [K07826]
- GNG3 (107543109): guanine nucleotide-binding protein G(I)/G(S)/G(O) subunit gamma-3 [K04540]
- GNG4 (107527185): guanine nucleotide-binding protein G(I)/G(S)/G(O) subunit gamma-4 [K04541]
- GNG5 (107543194): guanine nucleotide-binding protein G(I)/G(S)/G(O) subunit gamma-5 [K04542]
- GNG7 (107534609): guanine nucleotide-binding protein G(I)/G(S)/G(O) subunit gamma-7 [K04543]
- GNG8 (107536795): guanine nucleotide-binding protein G(I)/G(S)/G(O) subunit gamma-8 [K04544]
- 107541861: guanine nucleotide-binding protein G(I)/G(S)/G(O) subunit gamma-10 [K04545]
- GNG10 (107537622): guanine nucleotide-binding protein G(I)/G(S)/G(O) subunit gamma-10-like [K04545]
- GNG11 (107541673): guanine nucleotide-binding protein G(I)/G(S)/G(O) subunit gamma-11 [K04546]
- GNG14 (107541527): guanine nucleotide-binding protein G(I)/G(S)/G(O) subunit gamma-7-like [K04347]
- GNG12 (107533406): guanine nucleotide-binding protein G(I)/G(S)/G(O) subunit gamma-12 [K04347]
- GNG13 (107533363): guanine nucleotide-binding protein G(I)/G(S)/G(O) subunit gamma-13 [K04547]
- GNGT1 (107541750): guanine nucleotide-binding protein G(T) subunit gamma-T1 [K04548]
- GNGT2 (107539173): guanine nucleotide-binding protein G(I)/G(S)/G(O) subunit gamma-T2 [K04549]
- DRD2 (107531298): D(2) dopamine receptor isoform X1 [K04145]
- ARRB2 (107528069): beta-arrestin-2 [K04439]
- ARRB1 (107524457): beta-arrestin-1 [K04439]
- PPP2CA (107525394): serine/threonine-protein phosphatase 2A catalytic subunit alpha isoform [K04382; EC 3.1.3.16]
- PPP2CB (107534103): serine/threonine-protein phosphatase 2A catalytic subunit beta isoform [K04382; EC 3.1.3.16]
- PPP2R1A (107540441): serine/threonine-protein phosphatase 2A 65 kDa regulatory subunit A alpha isoform [K03456]
- PPP2R1B (107531299): serine/threonine-protein phosphatase 2A 65 kDa regulatory subunit A beta isoform [K03456]
- PPP2R2C (107524098): protein phosphatase 2, regulatory subunit B, gamma [K04354]
- PPP2R2A (107529884): serine/threonine-protein phosphatase 2A 55 kDa regulatory subunit B alpha isoform isoform X1 [K04354]
- PPP2R2D (107530370): serine/threonine-protein phosphatase 2A 55 kDa regulatory subunit B delta isoform isoform X1 [K04354]
- PPP2R2B (107529477): serine/threonine-protein phosphatase 2A 55 kDa regulatory subunit B beta isoform isoform X1 [K04354]
- PPP2R3B (107545227): serine/threonine-protein phosphatase 2A regulatory subunit B'' subunit beta [K11583]
- PPP2R3C (107526093): serine/threonine-protein phosphatase 2A regulatory subunit B'' subunit gamma isoform X1 [K11583]
- PPP2R3A (107546091): serine/threonine-protein phosphatase 2A regulatory subunit B'' subunit alpha isoform X1 [K11583]
- PPP2R5B (107533585): serine/threonine-protein phosphatase 2A 56 kDa regulatory subunit beta isoform isoform X1 [K11584]
- PPP2R5D (107536901): serine/threonine-protein phosphatase 2A 56 kDa regulatory subunit delta isoform [K11584]
- PPP2R5E (107545671): serine/threonine-protein phosphatase 2A 56 kDa regulatory subunit epsilon isoform [K11584]
- PPP2R5C (107536493): serine/threonine-protein phosphatase 2A 56 kDa regulatory subunit gamma isoform isoform X1 [K11584]
- PPP2R5A (107542012): serine/threonine-protein phosphatase 2A 56 kDa regulatory subunit alpha isoform [K11584]
- AKT1 (107542383): RAC-alpha serine/threonine-protein kinase [K04456; EC 2.7.11.1]
- AKT3 (107528331): RAC-gamma serine/threonine-protein kinase isoform X1 [K04456; EC 2.7.11.1]
- AKT2 (107534199): RAC-beta serine/threonine-protein kinase isoform X1 [K04456; EC 2.7.11.1]
- GSK3A (107534159): glycogen synthase kinase-3 alpha [K08822; EC 2.7.11.26]
- GSK3B (107527219): glycogen synthase kinase-3 beta isoform X1 [K03083; EC 2.7.11.26]
- GRIN2A (107525462): glutamate receptor ionotropic, NMDA 2A isoform X1 [K05209]
- GRIN2B (107525331): glutamate receptor ionotropic, NMDA 2B [K05210]
- GRIA1 (107537716): glutamate receptor 1 isoform X1 [K05197]
- GRIA2 (107527540): glutamate receptor 2 isoform X1 [K05198]
- GRIA3 (107524995): glutamate receptor 3 [K05199]
- GRIA4 (107532917): glutamate receptor 4 isoform X1 [K05200]
- KIF5B (107524403): kinesin-1 heavy chain isoform X1 [K10396; EC 5.6.1.3]
- KIF5C (107531755): kinesin heavy chain [K10396; EC 5.6.1.3]
- KIF5A (107546209): kinesin heavy chain [K10396; EC 5.6.1.3]
- CLOCK (107532833): circadian locomoter output cycles protein kaput isoform X1 [K02223; EC 2.3.1.48]
- BMAL1 (107546722): aryl hydrocarbon receptor nuclear translocator-like protein 1 [K02296]
- SLC6A3 (107536458): sodium-dependent dopamine transporter [K05036]
- MAOB (107541450): amine oxidase [flavin-containing] B [K00274; EC 1.4.3.4]
- 107541464: amine oxidase [flavin-containing] A [K00274; EC 1.4.3.4]
- COMT (107530567): catechol O-methyltransferase [K00545; EC 2.1.1.6]
- 107541156: transmembrane O-methyltransferase [K00545; EC 2.1.1.6]

## Compounds on the reference map, across all species
Calcium cation; L-Tyrosine; Diacylglycerol; Potassium cation; 3,4-Dihydroxy-L-phenylalanine; 3',5'-Cyclic AMP; 3,4-Dihydroxyphenylacetate; D-myo-Inositol 1,4,5-trisphosphate; Sodium cation; Dopamine; Homovanillate; 3-Methoxytyramine

Name of this pathway: Dopaminergic synapse - Miniopterus natalensis (Natal long-fingered bat)
KEGG pathway mna04728
Class: Organismal Systems > Nervous system

Dopamine (DA) is an important and prototypical slow neurotransmitter in the mammalian brain, where it controls a variety of functions including locomotor activity, motivation and reward, learning and memory, and endocrine regulation. Once released from presynaptic axonal terminals, DA interacts with at least five receptor subtypes in the central nervous system (CNS), which have been divided into two groups: the D1-like receptors (D1Rs), comprising D1 and D5 receptors, both positively coupled to adenylyl cyclase and cAMP production, and the D2-like receptors (D2Rs), comprising D2, D3, and D4 receptors, whose activation results in inhibition of adenylyl cyclase and suppression of cAMP production. In addition, D1Rs and D2Rs modulate intracellular Ca2+ levels and a number of Ca2+ -dependent intracellular signaling processes. Through diverse cAMP- and Ca2+-dependent and - independent mechanisms, DA influences neuronal activity, synaptic plasticity, and behavior. Presynaptically localized D2Rs regulate synthesis and release of DA as the main autoreceptor of the dopaminergic system.

## Related pathways
- Tyrosine metabolism; Calcium signaling pathway; Synaptic vesicle cycle; Glutamatergic synapse; Parkinson disease
